Salmonella phage PVPSE1

Carbohydrate-active enzymes of this genome, by CAZy family (locus or protein name [GenBank protein]).
Taxonomy ID: 889338
Lineage: Viruses; Duplodnaviria; Heunggongvirae; Uroviricota; Caudoviricetes; Caudoviricetes incertae sedis; Vequintavirinae; Seunavirus; Seunavirus PVPSE1
Glycoside Hydrolases (GH) in 2 proteins

GH19 (2): lysozyme (146) [ADP02541.1]; lysozyme (146A) [ADP02542.1]